Organism: Clostridium muellerianum. Proteins placed by automatic annotation (unreviewed entries).

Member: dTDP-4-dehydrorhamnose 3,5-epimerase (EC 5.1.3.13). Genes: rfbC (HBE96_21105, A0A7Y0HRD6)
  dTDP-4-dehydro-6-deoxy-alpha-D-glucose = dTDP-4-dehydro-beta-L-rhamnose [RHEA:16969]
Other members. Genes: HBE96_07665 (A0A7Y0EFM0), rfbD (HBE96_21110, A0A7Y0HQT0)

Pathway: dTDP-L-rhamnose biosynthesis (carbohydrate biosynthesis) in Clostridium muellerianum.
